A KEGG organism pathway
Organism: Bordetella pseudohinzii (Prokaryotes > Bacteria > Betaproteobacteria > Bordetella)
Derived from the reference map by orthology, which does not show that the pathway is active here.

[Reaction sequence 1 (genes listed for only part of it)]
(1) Catechol => cis,cis-Muconate. Reaction R00817. No gene is listed for this step.
(2) cis,cis-Muconate <=> (S)-5-Oxo-2,5-dihydrofuran-2-acetate (R06989, EC 5.5.1.1). Catalysed by muconate cycloisomerase: BBN53_02800.
(3) (S)-5-Oxo-2,5-dihydrofuran-2-acetate <=> 2-Oxo-2,3-dihydrofuran-5-acetate (R06990, EC 5.3.3.4). Catalysed by muconolactone D-isomerase: BBN53_19100.
(4) 2-Oxo-2,3-dihydrofuran-5-acetate => 3-Oxoadipate. 2-Oxo-2,3-dihydrofuran-5-acetate + H2O <=> 3-Oxoadipate (R02991, EC 3.1.1.24). Catalysed by 3-oxoadipate enol-lactonase: BBN53_19110, BBN53_15805.

[Further reactions]
Cyclohexane-1-carboxylate => trans-4-Hydroxycyclohexanecarboxylate. Cyclohexane-1-carboxylate + 2 Reduced ferredoxin + Oxygen + 2 H+ <=> trans-4-Hydroxycyclohexanecarboxylate + 2 Oxidized ferredoxin + H2O (R13327, EC 1.14.15.40). Catalysed by 3-phenylpropionate/trans-cinnamate dioxygenase ferredoxin reductase component: BBN53_00985, BBN53_16475, BBN53_17790, BBN53_13235; ferredoxin, 2Fe-2S: BBN53_12420, BBN53_16480.
2-Hydroxy-2,4-pentadienoate => 4-Hydroxy-2-oxopentanoate. 2-Hydroxy-2,4-pentadienoate + H2O <=> 4-Hydroxy-2-oxopentanoate (R02601, EC 4.2.1.80). Catalysed by 2-keto-4-pentenoate hydratase: BBN53_03690.
4-Hydroxy-2-oxopentanoate => Acetaldehyde + Pyruvate. Acetaldehyde + Pyruvate <=> 4-Hydroxy-2-oxopentanoate (R00750, EC 4.1.3.39). Catalysed by 4-hydroxy 2-oxovalerate aldolase: BBN53_03700.
Acetaldehyde <=> Acetyl-CoA. Acetaldehyde + CoA + NAD+ <=> Acetyl-CoA + NADH + H+ (R00228, EC 1.2.1.10). Catalysed by acetaldehyde dehydrogenase: BBN53_03695.
2-Hydroxymuconate <=> gamma-Oxalocrotonate (R03966, EC 5.3.2.6). Catalysed by 4-oxalocrotonate tautomerase: BBN53_15810, BBN53_05060.
3-Oxoadipate => 3-Oxoadipyl-CoA. Succinyl-CoA + 3-Oxoadipate <=> Succinate + 3-Oxoadipyl-CoA (R02990, EC 2.8.3.6). Catalysed by 3-oxoadipate CoA-transferase, alpha subunit: BBN53_09505, BBN53_19090; 3-oxoadipate CoA-transferase, beta subunit: BBN53_09510, BBN53_19095.
3-Oxoadipyl-CoA => Succinyl-CoA + Acetyl-CoA. Succinyl-CoA + Acetyl-CoA <=> CoA + 3-Oxoadipyl-CoA (R00829, EC 2.3.1.16, 2.3.1.174). Catalysed by acetyl-CoA acyltransferase: BBN53_11460, BBN53_15495, BBN53_13590; 3-oxoadipyl-CoA thiolase: BBN53_07900.
3,4-Dihydroxybenzoate => 3-Carboxy-cis,cis-muconate. 3,4-Dihydroxybenzoate + Oxygen <=> 3-Carboxy-cis,cis-muconate (R01631, EC 1.13.11.3). Catalysed by protocatechuate 3,4-dioxygenase, alpha subunit: BBN53_17415; protocatechuate 3,4-dioxygenase, beta subunit: BBN53_17410.
3-Carboxy-cis,cis-muconate => 2-Carboxy-2,5-dihydro-5-oxofuran-2-acetate. 2-Carboxy-2,5-dihydro-5-oxofuran-2-acetate <=> 3-Carboxy-cis,cis-muconate (R03307, EC 5.5.1.2). Catalysed by 3-carboxy-cis,cis-muconate cycloisomerase: BBN53_17420.
2-Carboxy-2,5-dihydro-5-oxofuran-2-acetate <=> 2-Oxo-2,3-dihydrofuran-5-acetate. 2-Carboxy-2,5-dihydro-5-oxofuran-2-acetate <=> 2-Oxo-2,3-dihydrofuran-5-acetate + CO2 (R03470, EC 4.1.1.44). Catalysed by 4-carboxymuconolactone decarboxylase: BBN53_17425, BBN53_13630.
4-Hydroxybenzoyl-CoA => 4-Hydroxybenzoate. 4-Hydroxybenzoyl-CoA + H2O <=> 4-Hydroxybenzoate + CoA (R01301, EC 3.1.2.23). Catalysed by 4-hydroxybenzoyl-CoA thioesterase: BBN53_02405.
Benzoyl-CoA => 2,3-Epoxy-2,3-dihydrobenzoyl-CoA. Benzoyl-CoA + NADPH + H+ + Oxygen <=> 2,3-Epoxy-2,3-dihydrobenzoyl-CoA + NADP+ + H2O (R09555, EC 1.14.13.208). Catalysed by benzoyl-CoA 2,3-epoxidase subunit A: BBN53_02675; benzoyl-CoA 2,3-epoxidase subunit B: BBN53_02670.
2,3-Epoxy-2,3-dihydrobenzoyl-CoA => 3,4-Didehydroadipyl-CoA semialdehyde. 2,3-Epoxy-2,3-dihydrobenzoyl-CoA + 2 H2O <=> 3,4-Didehydroadipyl-CoA semialdehyde + Formate (R09556, EC 4.1.2.44). Catalysed by benzoyl-CoA-dihydrodiol lyase: BBN53_02665.
3,4-Didehydroadipyl-CoA semialdehyde => 3,4-Didehydroadipyl-CoA. 3,4-Didehydroadipyl-CoA semialdehyde + NADP+ + H2O <=> 3,4-Didehydroadipyl-CoA + NADPH + H+ (R09554, EC 1.2.1.77). Catalysed by 3,4-dehydroadipyl-CoA semialdehyde dehydrogenase: BBN53_02650.
3-Hydroxypimeloyl-CoA => 3-Oxopimeloyl-CoA. 3-Hydroxypimeloyl-CoA + NAD+ <=> 3-Oxopimeloyl-CoA + NADH + H+ (R05305, EC 1.1.1.35). Catalysed by 3-hydroxyacyl-CoA dehydrogenase / enoyl-CoA hydratase / 3-hydroxybutyryl-CoA epimerase: BBN53_10115, BBN53_15480; 3-hydroxyacyl-CoA dehydrogenase: BBN53_09490, BBN53_15490.
3-Oxopimeloyl-CoA => Glutaryl-CoA. 3-Oxopimeloyl-CoA + CoA <=> Glutaryl-CoA + Acetyl-CoA (R05586, EC 2.3.1.16). Catalysed by acetyl-CoA acyltransferase: BBN53_11460, BBN53_15495, BBN53_13590.
Glutaryl-CoA => Crotonoyl-CoA. Glutaryl-CoA + Electron-transferring flavoprotein <=> Crotonoyl-CoA + Reduced electron-transferring flavoprotein + CO2 (R02488, EC 1.3.8.6). Catalysed by glutaryl-CoA dehydrogenase: BBN53_14080.
Crotonoyl-CoA => (S)-3-Hydroxybutanoyl-CoA. (S)-3-Hydroxybutanoyl-CoA <=> Crotonoyl-CoA + H2O (R03026, EC 4.2.1.17). Catalysed by enoyl-CoA hydratase: BBN53_01415; 3-hydroxyacyl-CoA dehydrogenase / enoyl-CoA hydratase / 3-hydroxybutyryl-CoA epimerase: BBN53_10115, BBN53_15480.
(S)-3-Hydroxybutanoyl-CoA => Acetoacetyl-CoA. (S)-3-Hydroxybutanoyl-CoA + NADP+ <=> Acetoacetyl-CoA + NADPH + H+ (R01976, EC 1.1.1.157). Catalysed by 3-hydroxybutyryl-CoA dehydrogenase: BBN53_08210, BBN53_01575, BBN53_19070, BBN53_19415.
Acetoacetyl-CoA => Acetyl-CoA. 2 Acetyl-CoA <=> CoA + Acetoacetyl-CoA (R00238, EC 2.3.1.16, 2.3.1.9). Catalysed by acetyl-CoA C-acetyltransferase: BBN53_00340, BBN53_05065, BBN53_10120, BBN53_15475; acetyl-CoA acyltransferase: BBN53_11460, BBN53_15495, BBN53_13590.
Benzoate => Benzoyl-CoA. ATP + Benzoate + CoA <=> AMP + Diphosphate + Benzoyl-CoA (R01422, EC 6.2.1.25). Catalysed by benzoate-CoA ligase: BBN53_02645.
2,3-Dihydroxybenzoate => Catechol. 2,3-Dihydroxybenzoate <=> Catechol + CO2 (R00821, EC 4.1.1.46). Catalysed by 2,3-dihydroxybenzoate decarboxylase: BBN53_17735.
3-Hydroxybenzoate => 2,5-Dihydroxybenzoate. 3-Hydroxybenzoate + Oxygen + NADH + H+ <=> 2,5-Dihydroxybenzoate + NAD+ + H2O (R02589, EC 1.14.13.24). Catalysed by 3-hydroxybenzoate 6-monooxygenase: BBN53_09845.
2-Pyrone-4,6-dicarboxylate => (1E)-4-Oxobut-1-ene-1,2,4-tricarboxylate. 2-Pyrone-4,6-dicarboxylate + H2O <=> (1E)-4-Oxobut-1-ene-1,2,4-tricarboxylate (R04277, EC 3.1.1.57). Catalysed by 2-pyrone-4,6-dicarboxylate lactonase: BBN53_10960.

The pathway described above: Benzoate degradation - Bordetella pseudohinzii
KEGG pathway bpdz00362
Class: Metabolism > Xenobiotics biodegradation and metabolism
